Pentose phosphate pathway in Leadbetterella byssophila DSM 17132

Class: Carbohydrate degradation. Proteins placed by automatic annotation (unreviewed entries).

Sub-pathway: D-glyceraldehyde 3-phosphate and beta-D-fructose 6-phosphate from D-ribose 5-phosphate and D-xylulose 5-phosphate (non-oxidative stage)
Step 2 of 3: transaldolase (EC 2.2.1.2). Genes: tal (Lbys_0071, E4RS51)
  D-sedoheptulose 7-phosphate + D-glyceraldehyde 3-phosphate = D-erythrose 4-phosphate + beta-D-fructose 6-phosphate [RHEA:17053]
